Sec pathway in Arsenicicoccus oral taxon 190 F0371

Genome GCF_001189535.1 (Actinomycetota); 6 of 9 orthologous groups present.

- SecA, Preprotein translocase subunit SecA (COG0653): ADJ73_RS09055 (WP_050348003.1, 907 aa)
- SecE, Preprotein translocase subunit SecE (COG0690): ADJ73_RS07935 (WP_050347827.1, 82 aa)
- SecY, Preprotein translocase subunit SecY (COG0201): ADJ73_RS08120 (WP_050347862.1, 439 aa)
- Srp, Signal recognition particle GTPase Srp/Ffh (COG0541): ADJ73_RS14925 (WP_050348924.1, 526 aa)
- FtsY, Signal recognition particle GTPase FtsY (COG0552): ADJ73_RS14950 (WP_050348927.1, 459 aa)
- YidC, Membrane protein insertase Oxa1/YidC/SpoIIIJ (COG0706): ADJ73_RS05220 (WP_082176753.1, 357 aa)
Not found in this genome: SecB (COG1952), SecG (COG1314), Oxa1 (COG1422)
